AMP biosynthesis via salvage pathway in Candidatus Viadribacter manganicus

Class: Purine metabolism. Proteins placed by automatic annotation (unreviewed entries).

Sub-pathway: AMP from ADP
Step 1 of 1: adenylate kinase (EC 2.7.4.3). Genes: adk (ATE48_18955, A0A1B1AMN1)
  AMP + ATP = 2 ADP [RHEA:12973]
